NADH dehydrogenase in Saccharibacillus brassicae ATSA2

Genome GCF_006542275.1 (Bacilli); 1 of 15 orthologous groups present.

- NuoL, Membrane H+-translocase/NADH:ubiquinone oxidoreductase subunit 5 (chain L)/Multisubunit Na+/H+ antiporter, MnhA subunit (COG1009; EC 7.1.1.2): FFV09_RS04165 (WP_212635458.1, 887 aa), FFV09_RS06405 (WP_141447063.1, 953 aa)
  a ubiquinone + NADH + 5 H(+)(in) = a ubiquinol + NAD(+) + 4 H(+)(out)
Not found in this genome: NuoB (COG0377), NuoD (COG0649), NuoK (COG0713), NuoA (COG0838), NuoJ (COG0839), NuoC (COG0852), NuoH (COG1005), NuoN (COG1007), NuoM (COG1008), NuoG (COG1034), NuoI (COG1143), NuoF (COG1894), NuoE (COG1905), NDUFA12 (COG3761)
